Organism: Pusillimonas T7-7, genome GCF_000209655.1 (Betaproteobacteria); 9 of 18 orthologous groups of one pathway present.

- Pgi, Glucose-6-phosphate isomerase (COG0166; EC 5.3.1.9): PT7_RS15390 (WP_013744217.1, 518 aa)
  alpha-D-glucose 6-phosphate = beta-D-fructose 6-phosphate
- RbsK, 6-phosphofructokinase, ribokinase family (COG0524; EC 2.7.1.11): PT7_RS01875 (WP_013741480.1, 314 aa), PT7_RS17125 (WP_013744573.1, 318 aa)
  beta-D-fructose 6-phosphate + ATP = beta-D-fructose 1,6-bisphosphate + ADP + H(+)
- Fba, Fructose bisphosphate aldolase, class II (COG0191; EC 4.1.2.13): PT7_RS09975 (WP_013743120.1, 354 aa)
  beta-D-fructose 1,6-bisphosphate = D-glyceraldehyde 3-phosphate + dihydroxyacetone phosphate
- TpiA, Triosephosphate isomerase (COG0149; EC 5.3.1.1): PT7_RS08990 (WP_041683176.1, 249 aa)
  D-glyceraldehyde 3-phosphate = dihydroxyacetone phosphate
- GapA, Glyceraldehyde-3-phosphate dehydrogenase (COG0057; EC 1.2.1.12): PT7_RS05685 (WP_013742242.1, 349 aa), PT7_RS09990 (WP_013743123.1, 337 aa)
  D-glyceraldehyde 3-phosphate + phosphate + NAD(+) = (2R)-3-phospho-glyceroyl phosphate + NADH + H(+)
- Pgk, 3-phosphoglycerate kinase (COG0126; EC 2.7.2.3): PT7_RS09985 (WP_013743122.1, 397 aa)
  (2R)-3-phosphoglycerate + ATP = (2R)-3-phospho-glyceroyl phosphate + ADP
- GpmA, Phosphoglycerate mutase, BPG-dependent (COG0588; EC 5.4.2.11): PT7_RS16210 (WP_013744386.1, 249 aa)
  (2R)-2-phosphoglycerate = (2R)-3-phosphoglycerate
- Eno, Enolase (COG0148; EC 4.2.1.11): PT7_RS08055 (WP_013742730.1, 428 aa)
  (2R)-2-phosphoglycerate = phosphoenolpyruvate + H2O
- PykF, Pyruvate kinase (COG0469; EC 2.7.1.40): PT7_RS07605 (WP_013742637.1, 479 aa)
  pyruvate + ATP = phosphoenolpyruvate + ADP + H(+)
Not found in this genome: Glk (COG0837), Hxk (COG5026), OxdD (COG2140), PfkA (COG0205), Pfk2 (COG4809), Fba1 (COG3588), FbaB (COG1830), GpmI (COG0696), ApgM (COG3635)

Pathway or system: Glycolysis.
